# Phosphatidylinositol signaling system - Megalobrama amblycephala (Wuchang bream)
KEGG pathway mamb04070
Organism: Megalobrama amblycephala (Wuchang bream) (Eukaryotes > Animals > Fishes > Cypriniformes)
Projected from a reference pathway through KEGG orthologs, so not all of it need apply to this organism.
Class: Environmental Information Processing > Signal transduction

## Reactions
- 1D-myo-Inositol 3-phosphate => myo-Inositol. 1D-myo-Inositol 3-phosphate + H2O <=> myo-Inositol + Orthophosphate (R01187, EC 3.1.3.25). Catalysed by myo-inositol-1(or 4)-monophosphatase: impa2 (125258162), impa1 (125251288).
- myo-Inositol + CDP-diacylglycerol => 1-Phosphatidyl-D-myo-inositol. CDP-diacylglycerol + myo-Inositol <=> CMP + 1-Phosphatidyl-D-myo-inositol (R01802, EC 2.7.8.11). Catalysed by CDP-diacylglycerol--inositol 3-phosphatidyltransferase: cdipt (125278513).
- 1-Phosphatidyl-D-myo-inositol => 1,2-Diacyl-sn-glycerol + Inositol 1-phosphate. 1-Phosphatidyl-D-myo-inositol + H2O <=> Inositol 1-phosphate + 1,2-Diacyl-sn-glycerol (R03332, EC 3.1.4.11). Catalysed by phosphatidylinositol phospholipase C, gamma-1: plcg1 (125260147); phosphatidylinositol phospholipase C, delta: plcd1a (125258060), plcd4b (125270556), plcd3a (125272299), plcd4a (125254035), plcd1b (125250934), plcd3b (125260938); phosphatidylinositol phospholipase C, beta: plcb1l (125278656), plcb4b (125278657), plcb3 (125265626), plcb2 (125269274), 125269307, plcb4a (125269308); phosphatidylinositol phospholipase C, gamma-2: plcg2 (125253968); phosphatidylinositol phospholipase C, epsilon: plce1 (125255862).
- Inositol 1-phosphate => myo-Inositol. Inositol 1-phosphate + H2O <=> myo-Inositol + Orthophosphate (R01185, EC 3.1.3.25). Catalysed by myo-inositol-1(or 4)-monophosphatase: impa2, impa1.
- 1,2-Diacyl-sn-glycerol => Phosphatidate. ATP + 1,2-Diacyl-sn-glycerol <=> ADP + Phosphatidate (R02240, EC 2.7.1.107). Catalysed by diacylglycerol kinase (ATP): 125258724, dgkg (125270478), si:dkey-172j4.3 (125264488), dgki (125244725), dgkaa (125259556), dgkza (125265008), dgke (125272926), dgkzb (125246794), 125248143, dgkb (125249375), dgkab (125256706), dgkh (125269914).
- Phosphatidate => CDP-diacylglycerol. CTP + Phosphatidate <=> Diphosphate + CDP-diacylglycerol (R01799, EC 2.7.7.41). Catalysed by phosphatidate cytidylyltransferase: cds2 (125266466), cds1 (125266999), 125249713.
- 1-Phosphatidyl-D-myo-inositol => 1-Phosphatidyl-1D-myo-inositol 4-phosphate. ATP + 1-Phosphatidyl-D-myo-inositol <=> ADP + 1-Phosphatidyl-1D-myo-inositol 4-phosphate (R03361, EC 2.7.1.67). Catalysed by phosphatidylinositol 4-kinase A: pi4kaa (125262492), pi4kab (125279551); phosphatidylinositol 4-kinase type 2: pi4k2a (125271763), pi4k2b (125272531); phosphatidylinositol 4-kinase B: pi4kb (125280844).
- 1-Phosphatidyl-1D-myo-inositol 4-phosphate => 1-Phosphatidyl-D-myo-inositol 4,5-bisphosphate. ATP + 1-Phosphatidyl-1D-myo-inositol 4-phosphate <=> ADP + 1-Phosphatidyl-D-myo-inositol 4,5-bisphosphate (R03469, EC 2.7.1.68). Catalysed by 1-phosphatidylinositol-4-phosphate 5-kinase: pip5k1ba (125258019), pip5k1ab (125243512), pip5k1bb (125279671), pip5k1aa (125275470), pip5k1cb (125250979), pip5k1ca (125251970).
- 1-Phosphatidyl-D-myo-inositol 4,5-bisphosphate => D-myo-Inositol 1,4,5-trisphosphate + 1,2-Diacyl-sn-glycerol. 1-Phosphatidyl-D-myo-inositol 4,5-bisphosphate + H2O <=> D-myo-Inositol 1,4,5-trisphosphate + 1,2-Diacyl-sn-glycerol (R03435, EC 3.1.4.11). Catalysed by phosphatidylinositol phospholipase C, gamma-1: plcg1; phosphatidylinositol phospholipase C, delta: plcd1a, plcd4b, plcd3a, plcd4a, plcd1b, plcd3b; phosphatidylinositol phospholipase C, beta: plcb1l, plcb4b, plcb3, plcb2, 125269307, plcb4a; phosphatidylinositol phospholipase C, gamma-2: plcg2; phosphatidylinositol phospholipase C, epsilon: plce1.
- D-myo-Inositol 1,4,5-trisphosphate => 1D-myo-Inositol 1,4-bisphosphate. D-myo-Inositol 1,4,5-trisphosphate + H2O <=> 1D-myo-Inositol 1,4-bisphosphate + Orthophosphate (R03394, EC 3.1.3.56). Catalysed by inositol polyphosphate 5-phosphatase INPP5A: inpp5a (125276508).
- 1D-myo-Inositol 1,4-bisphosphate => myo-Inositol 4-phosphate. 1D-myo-Inositol 1,3,4-trisphosphate + H2O <=> D-myo-Inositol 3,4-bisphosphate + Orthophosphate (R03427, EC 3.1.3.57). Catalysed by inositol polyphosphate 1-phosphatase: inpp1 (125256719), 125256990.
- myo-Inositol 4-phosphate => myo-Inositol. myo-Inositol 4-phosphate + H2O <=> myo-Inositol + Orthophosphate (R01186, EC 3.1.3.25). Catalysed by myo-inositol-1(or 4)-monophosphatase: impa2, impa1.
- D-myo-Inositol 1,4,5-trisphosphate => 1D-myo-Inositol 1,3,4,5-tetrakisphosphate. ATP + D-myo-Inositol 1,4,5-trisphosphate <=> ADP + 1D-myo-Inositol 1,3,4,5-tetrakisphosphate (R03433, EC 2.7.1.127). Catalysed by 1D-myo-inositol-triphosphate 3-kinase: itpkb (125278346), itpkca (125252865), itpkcb (125253846), itpka (125268923).
- 1D-myo-Inositol 1,3,4,5-tetrakisphosphate => 1D-myo-Inositol 1,3,4-trisphosphate. 1D-myo-Inositol 1,3,4,5-tetrakisphosphate + H2O <=> 1D-myo-Inositol 1,3,4-trisphosphate + Orthophosphate (R03430, EC 3.1.3.56). Catalysed by inositol polyphosphate 5-phosphatase INPP5A: inpp5a.
- 1D-myo-Inositol 1,3,4-trisphosphate => D-myo-Inositol 3,4-bisphosphate. 1D-myo-Inositol 1,4-bisphosphate + H2O <=> myo-Inositol 4-phosphate + Orthophosphate (R03393, EC 3.1.3.57). Catalysed by inositol polyphosphate 1-phosphatase: inpp1, 125256990.
- 1D-myo-Inositol 1,3,4-trisphosphate => 1D-myo-Inositol 1,3,4,6-tetrakisphosphate. ATP + 1D-myo-Inositol 1,3,4-trisphosphate <=> ADP + 1D-myo-Inositol 1,3,4,6-tetrakisphosphate (R03429, EC 2.7.1.159). Catalysed by inositol-1,3,4-trisphosphate 5/6-kinase / inositol-tetrakisphosphate 1-kinase: itpk1a (125277922), itpk1b (125268972).
- 1D-myo-Inositol 1,3,4,6-tetrakisphosphate => 1D-myo-Inositol 1,3,4,5,6-pentakisphosphate. ATP + 1D-myo-Inositol 1,3,4,6-tetrakisphosphate <=> ADP + 1D-myo-Inositol 1,3,4,5,6-pentakisphosphate (R03478, EC 2.7.1.140). Catalysed by inositol-polyphosphate multikinase: ipmkb (125254993), ipmka (125277244).
- 1D-myo-Inositol 1,3,4,5,6-pentakisphosphate => Phytic acid. Phytic acid + ADP <=> 1D-myo-Inositol 1,3,4,5,6-pentakisphosphate + ATP (R05202, EC 2.7.1.158). Catalysed by inositol-pentakisphosphate 2-kinase: ippk (125263622).
- Phytic acid => 1-Diphosinositol pentakisphosphate. ATP + Phytic acid <=> ADP + 1-Diphosinositol pentakisphosphate (R05799, EC 2.7.4.24). Catalysed by inositol-hexakisphosphate/diphosphoinositol-pentakisphosphate 1-kinase: ppip5k1a (125265090), ppip5k1b (125246915), ppip5k2 (125255889).
- 1-Diphosinositol pentakisphosphate => 1D-myo-Inositol 1,5-bis(diphosphate) 2,3,4,6-tetrakisphosphate. ATP + 1-Diphosinositol pentakisphosphate <=> ADP + 1D-myo-Inositol 1,5-bis(diphosphate) 2,3,4,6-tetrakisphosphate (R10548, EC 2.7.4.21). Catalysed by inositol-hexakisphosphate 5-kinase: ip6k1 (125253099), ip6k2a (125273436), ip6k2b (125273742).
- Phytic acid => 5-PP-InsP5. ATP + Phytic acid <=> ADP + 5-PP-InsP5 (R09087, EC 2.7.4.21). Catalysed by inositol-hexakisphosphate 5-kinase: ip6k1, ip6k2a, ip6k2b.
- 5-PP-InsP5 => 1D-myo-Inositol 1,5-bis(diphosphate) 2,3,4,6-tetrakisphosphate. ATP + 5-PP-InsP5 <=> ADP + 1D-myo-Inositol 1,5-bis(diphosphate) 2,3,4,6-tetrakisphosphate (R08964, EC 2.7.4.24). Catalysed by inositol-hexakisphosphate/diphosphoinositol-pentakisphosphate 1-kinase: ppip5k1a, ppip5k1b, ppip5k2.
- 1D-myo-Inositol 1,3,4-trisphosphate => D-myo-Inositol 1,3-bisphosphate. 1D-myo-Inositol 1,3,4-trisphosphate + H2O <=> D-myo-Inositol 1,3-bisphosphate + Orthophosphate (R10950, EC 3.1.3.66). Catalysed by inositol polyphosphate-4-phosphatase: inpp4b (125271839), inpp4ab (125274286), inpp4aa (125270008).
- D-myo-Inositol 1,3-bisphosphate => Inositol 1-phosphate. D-myo-Inositol 1,3-bisphosphate + H2O <=> Inositol 1-phosphate + Orthophosphate (R03330, EC 3.1.3.64). Catalysed by myotubularin: mtm1 (125264583).
- 1D-myo-Inositol 1,3,4,5-tetrakisphosphate => 1D-myo-Inositol 1,3,4,5,6-pentakisphosphate. ATP + 1D-myo-Inositol 1,3,4,5-tetrakisphosphate <=> ADP + 1D-myo-Inositol 1,3,4,5,6-pentakisphosphate (R10953, EC 2.7.1.151). Catalysed by inositol-polyphosphate multikinase: ipmkb, ipmka.
- D-myo-Inositol 1,4,5-trisphosphate => 1D-myo-Inositol 1,4,5,6-tetrakisphosphate. ATP + D-myo-Inositol 1,4,5-trisphosphate <=> ADP + 1D-myo-Inositol 1,4,5,6-tetrakisphosphate (R05800, EC 2.7.1.151). Catalysed by inositol-polyphosphate multikinase: ipmkb, ipmka.
- 1D-myo-Inositol 1,4,5,6-tetrakisphosphate => 1D-myo-Inositol 1,3,4,5,6-pentakisphosphate. ATP + 1D-myo-Inositol 1,4,5,6-tetrakisphosphate <=> ADP + 1D-myo-Inositol 1,3,4,5,6-pentakisphosphate (R05801, EC 2.7.1.151). Catalysed by inositol-polyphosphate multikinase: ipmkb, ipmka.
- 1-Phosphatidyl-D-myo-inositol 4,5-bisphosphate => 1-Phosphatidyl-1D-myo-inositol 4-phosphate. 1-Phosphatidyl-D-myo-inositol 4,5-bisphosphate + H2O <=> 1-Phosphatidyl-1D-myo-inositol 4-phosphate + Orthophosphate (R04404, EC 3.1.3.36). Catalysed by inositol polyphosphate 5-phosphatase INPP5B/F: inpp5b (125243087), ocrl (125258662); inositol polyphosphate 5-phosphatase INPP5E: inpp5e (125267552); synaptojanin: synj1 (125260667).
- 1-Phosphatidyl-1D-myo-inositol 4-phosphate => 1-Phosphatidyl-1D-myo-inositol 3,4-bisphosphate. ATP + 1-Phosphatidyl-1D-myo-inositol 4-phosphate <=> ADP + 1-Phosphatidyl-1D-myo-inositol 3,4-bisphosphate (R05795, EC 2.7.1.154). Catalysed by phosphatidylinositol-4-phosphate 3-kinase: pik3c2a (125253803), pik3c2g (125254006), pik3c2b (125256873); phosphoinositide-3-kinase regulatory subunit alpha/beta/delta: pik3r3b (125273996), pik3r1 (125267879), pik3r2 (125250735), pik3r3a (125250270).
- 1-Phosphatidyl-1D-myo-inositol 3,4-bisphosphate => 1-Phosphatidyl-1D-myo-inositol 3-phosphate. D-myo-Inositol 3,4-bisphosphate + H2O <=> 1D-myo-Inositol 3-phosphate + Orthophosphate (R04372, EC 3.1.3.66). Catalysed by inositol polyphosphate-4-phosphatase: inpp4b, inpp4ab, inpp4aa.
- 1-Phosphatidyl-1D-myo-inositol 3-phosphate => 1-Phosphatidyl-D-myo-inositol. 1-Phosphatidyl-1D-myo-inositol 3-phosphate + H2O <=> 1-Phosphatidyl-D-myo-inositol + Orthophosphate (R03363, EC 3.1.3.64, 3.1.3.67). Catalysed by myotubularin: mtm1; phosphatidylinositol-3,4,5-trisphosphate 3-phosphatase and dual-specificity protein phosphatase PTEN: ptenb (125255050), ptena (125268753).
- 1-Phosphatidyl-D-myo-inositol => 1-Phosphatidyl-1D-myo-inositol 3-phosphate. ATP + 1-Phosphatidyl-D-myo-inositol <=> ADP + 1-Phosphatidyl-1D-myo-inositol 3-phosphate (R03362, EC 2.7.1.137, 2.7.1.154). Catalysed by phosphatidylinositol 3-kinase: pik3c3 (125264545); phosphatidylinositol-4-phosphate 3-kinase: pik3c2a, pik3c2g, pik3c2b; phosphoinositide-3-kinase regulatory subunit alpha/beta/delta: pik3r3b, pik3r1, pik3r2, pik3r3a.
- 1-Phosphatidyl-1D-myo-inositol 3-phosphate => 1-Phosphatidyl-1D-myo-inositol 3,5-bisphosphate. ATP + 1-Phosphatidyl-1D-myo-inositol 3-phosphate <=> ADP + 1-Phosphatidyl-1D-myo-inositol 3,5-bisphosphate (R05802, EC 2.7.1.150). Catalysed by 1-phosphatidylinositol-3-phosphate 5-kinase: pikfyve (125270362).
- 1-Phosphatidyl-1D-myo-inositol 3,5-bisphosphate => 1-Phosphatidyl-1D-myo-inositol 5-phosphate. 1-Phosphatidyl-1D-myo-inositol 3,5-bisphosphate + H2O <=> 1-Phosphatidyl-1D-myo-inositol 5-phosphate + Orthophosphate (R10928, EC 3.1.3.95). Catalysed by myotubularin: mtm1; myotubularin-related protein 1/2: mtmr1a (125264585), mtmr1b (125252875), mtmr2 (125266598); myotubularin-related protein 3/4: mtmr3 (125280672), 125266223, mtmr4 (125266290); myotubularin-related protein 6/7/8: mtmr6 (125258038), mtmr7a (125259463), mtmr7b (125272540), mtmr8 (125266479); myotubularin-related protein 14: mtmr14 (125278116).
- 1-Phosphatidyl-1D-myo-inositol 5-phosphate => 1-Phosphatidyl-D-myo-inositol 4,5-bisphosphate. ATP + 1-Phosphatidyl-1D-myo-inositol 5-phosphate <=> ADP + 1-Phosphatidyl-D-myo-inositol 4,5-bisphosphate (R05803, EC 2.7.1.149). Catalysed by 1-phosphatidylinositol-5-phosphate 4-kinase: pip4k2ab (125250728), pip4k2ca (125260033), pip4k2cb (125257187), pip4k2aa (125257582).
- 1-Phosphatidyl-D-myo-inositol 4,5-bisphosphate => Phosphatidylinositol-3,4,5-trisphosphate. ATP + 1-Phosphatidyl-D-myo-inositol 4,5-bisphosphate <=> ADP + Phosphatidylinositol-3,4,5-trisphosphate (R04545, EC 2.7.1.153). Catalysed by phosphatidylinositol-4,5-bisphosphate 3-kinase catalytic subunit alpha/beta/delta: pik3cb (125248809), pik3ca (125256148), zgc:158659 (125259868), pik3cd (125259888); phosphoinositide-3-kinase regulatory subunit alpha/beta/delta: pik3r3b, pik3r1, pik3r2, pik3r3a.
- Phosphatidylinositol-3,4,5-trisphosphate => 1-Phosphatidyl-D-myo-inositol 4,5-bisphosphate. Phosphatidylinositol-3,4,5-trisphosphate + H2O <=> 1-Phosphatidyl-D-myo-inositol 4,5-bisphosphate + Orthophosphate (R04513, EC 3.1.3.67). Catalysed by phosphatidylinositol-3,4,5-trisphosphate 3-phosphatase and dual-specificity protein phosphatase PTEN: ptenb, ptena.
- 1-Phosphatidyl-D-myo-inositol 4,5-bisphosphate => 1-Phosphatidyl-1D-myo-inositol 5-phosphate. 1-Phosphatidyl-D-myo-inositol 4,5-bisphosphate + H2O <=> 1-Phosphatidyl-1D-myo-inositol 5-phosphate + Orthophosphate (R08981, EC 3.1.3.78). Catalysed by phosphatidylinositol-4,5-bisphosphate 4-phosphatase: pip4p1b (125272771), pip4p2 (125274829), pip4p1a (125251114).
- Phosphatidylinositol-3,4,5-trisphosphate => 1-Phosphatidyl-1D-myo-inositol 3,4-bisphosphate. Phosphatidylinositol-3,4,5-trisphosphate + H2O <=> 1-Phosphatidyl-1D-myo-inositol 3,4-bisphosphate + Orthophosphate (R09827, EC 3.1.3.36, 3.1.3.86). Catalysed by inositol polyphosphate 5-phosphatase INPP5B/F: inpp5b, ocrl; phosphatidylinositol-3,4,5-trisphosphate 5-phosphatase 1: inpp5d (125273909); phosphatidylinositol-3,4,5-trisphosphate 5-phosphatase 2: inppl1b (125258696), inppl1a (125248110); inositol polyphosphate 5-phosphatase INPP5E: inpp5e; synaptojanin: synj1.
- 1-Phosphatidyl-1D-myo-inositol 3,4-bisphosphate => 1-Phosphatidyl-1D-myo-inositol 4-phosphate. 1-Phosphatidyl-1D-myo-inositol 3,4-bisphosphate + H2O <=> 1-Phosphatidyl-1D-myo-inositol 4-phosphate + Orthophosphate (R06875, EC 3.1.3.64). Catalysed by myotubularin: mtm1.
- 1-Phosphatidyl-1D-myo-inositol 4-phosphate => 1,2-Diacyl-sn-glycerol + 1D-myo-Inositol 1,4-bisphosphate. 1-Phosphatidyl-1D-myo-inositol 4-phosphate + H2O <=> 1D-myo-Inositol 1,4-bisphosphate + 1,2-Diacyl-sn-glycerol (R10952, EC 3.1.4.11). Catalysed by phosphatidylinositol phospholipase C, gamma-1: plcg1; phosphatidylinositol phospholipase C, delta: plcd1a, plcd4b, plcd3a, plcd4a, plcd1b, plcd3b; phosphatidylinositol phospholipase C, beta: plcb1l, plcb4b, plcb3, plcb2, 125269307, plcb4a; phosphatidylinositol phospholipase C, gamma-2: plcg2; phosphatidylinositol phospholipase C, epsilon: plce1.
- 1-Phosphatidyl-1D-myo-inositol 4-phosphate => 1-Phosphatidyl-D-myo-inositol. 1-Phosphatidyl-1D-myo-inositol 4-phosphate + H2O <=> 1-Phosphatidyl-D-myo-inositol + Orthophosphate (R11680, EC 3.1.3.-). Catalysed by phosphatidylinositol 4-phosphatase: sacm1lb (125243612), sacm1la (125274749); phosphatidylinositol 4-phosphatase: inpp5f (125276924).
- 1-Phosphatidyl-D-myo-inositol => 1-Phosphatidyl-1D-myo-inositol 5-phosphate. ATP + 1-Phosphatidyl-D-myo-inositol <=> ADP + 1-Phosphatidyl-1D-myo-inositol 5-phosphate (R10951, EC 2.7.1.150). Catalysed by 1-phosphatidylinositol-3-phosphate 5-kinase: pikfyve.

## Other genes on the map
- bpnt2 (125250917): inositol monophosphatase 3 [K15759; EC 3.1.3.7]
- itpr1a (125273734): inositol 1,4,5-trisphosphate receptor type 1 isoform X1 [K04958]
- itpr1b (125256994): inositol 1,4,5-trisphosphate receptor type 1 isoform X1 [K04958]
- itpr2 (125254454): LOW QUALITY PROTEIN: inositol 1,4,5-trisphosphate receptor type 2 [K04959]
- itpr3 (125279368): inositol 1,4,5-trisphosphate receptor type 3 isoform X1 [K04960]
- prkcaa (125274046): protein kinase C, alpha, a isoform X1 [K02677; EC 2.7.11.13]
- prkcab (125268438): protein kinase C alpha type isoform X1 [K02677; EC 2.7.11.13]
- prkcbb (125271228): protein kinase C beta type isoform X1 [K19662; EC 2.7.11.13]
- prkcba (125272719): protein kinase C, beta a isoform X1 [K19662; EC 2.7.11.13]
- prkcg (125242974): protein kinase C alpha type [K19663; EC 2.7.11.13]
- calm1b (125279053): calmodulin-1b [K02183]
- calml4a (125264806): calmodulin-like protein 4a [K02183]
- calm3b (125253545): calmodulin 3b (phosphorylase kinase, delta) [K02183]
- calml4b (125247787): LOW QUALITY PROTEIN: calmodulin-like protein 4 [K02183]
- calm3a (125248338): calmodulin 3a (phosphorylase kinase, delta) isoform X1 [K02183]
- calm2b (125255503): calmodulin 2b, (phosphorylase kinase, delta) [K02183]
- calm1a (125268828): calmodulin-1a [K02183]
- calm2a (125277263): calmodulin 2a (phosphorylase kinase, delta) [K02183]

## Compounds on the reference map, across all species
Calcium cation; myo-Inositol; CDP-diacylglycerol; Phosphatidate; 1,2-Diacyl-sn-glycerol; Inositol 1-phosphate; 1-Phosphatidyl-D-myo-inositol; Phytic acid; 1D-myo-Inositol 1,4-bisphosphate; 1D-myo-Inositol 1,3,4-trisphosphate; D-myo-Inositol 1,4,5-trisphosphate; 1D-myo-Inositol 1,3,4,5-tetrakisphosphate; 1-Phosphatidyl-1D-myo-inositol 4-phosphate; 1D-myo-Inositol 1,3,4,5,6-pentakisphosphate; myo-Inositol 4-phosphate; 1D-myo-Inositol 3-phosphate; D-myo-Inositol 1,3-bisphosphate; D-myo-Inositol 3,4-bisphosphate; 1D-myo-Inositol 1,3,4,6-tetrakisphosphate; 1-Phosphatidyl-1D-myo-inositol 3-phosphate; 1-Phosphatidyl-D-myo-inositol 4,5-bisphosphate; Phosphatidylinositol-3,4,5-trisphosphate; 1-Diphosinositol pentakisphosphate; 5-PP-InsP5; 1-Phosphatidyl-1D-myo-inositol 3,4-bisphosphate; 1D-myo-Inositol 1,4,5,6-tetrakisphosphate; 1-Phosphatidyl-1D-myo-inositol 3,5-bisphosphate; 1-Phosphatidyl-1D-myo-inositol 5-phosphate; 1D-myo-Inositol 1,5-bis(diphosphate) 2,3,4,6-tetrakisphosphate

## Related pathways
- Calcium signaling pathway; Endocytosis; Focal adhesion
